Formaldehyde degradation in Mangrovicoccus algicola

Class: One-carbon metabolism. Proteins placed by automatic annotation (unreviewed entries).

Sub-pathway: formate from formaldehyde (glutathione route)
Step 1 of 3: S-(hydroxymethyl)glutathione synthase (EC 4.4.1.22). Genes: gfa (ICN82_02030, A0A8J6YWB4)
  S-(hydroxymethyl)glutathione = glutathione + formaldehyde [RHEA:22488]
